Organism: Zea mays
Source: PlantRegMap
Method: promoter scan with the factor's binding motif, no further support

Genes with the motif in their promoter (284):
AC177850.2_FG003, AC177922.2_FG002, AC186493.4_FG002, AC186653.4_FG005, AC187782.4_FG009, AC187870.3_FG002, AC188757.4_FG004, AC190858.3_FG005, AC192451.3_FG001, AC194341.4_FG002, AC196426.3_FG007, AC196954.2_FG012, AC202040.4_FG002, AC205502.4_FG004, AC206285.3_FG005, AC207225.3_FG003, AC207620.2_FG007, AC209073.3_FG002, AC210212.2_FG004, AC211477.3_FG021, AC217046.5_FG002, AC217374.3_FG006, AC219156.3_FG002, AC233850.1_FG003, AC233926.1_FG002,
AC233940.1_FG003, AC234164.1_FG003, GRMZM2G000536, GRMZM2G000540, GRMZM2G001566, GRMZM2G002492, GRMZM2G002851, GRMZM2G004006, GRMZM2G007025, GRMZM2G007028, GRMZM2G007248, GRMZM2G007997, GRMZM2G008783, GRMZM2G010093, GRMZM2G012384, GRMZM2G015285, GRMZM2G016168, GRMZM2G016443, GRMZM2G016447, GRMZM2G019641, GRMZM2G019721, GRMZM2G020843, GRMZM2G020928, GRMZM2G021106, GRMZM2G021822,
GRMZM2G022298, GRMZM2G022859, GRMZM2G023242, GRMZM2G024144, GRMZM2G024655, GRMZM2G029496, GRMZM2G030523, GRMZM2G030768, GRMZM2G031568, GRMZM2G031615, GRMZM2G031721, GRMZM2G032423, GRMZM2G034079, GRMZM2G034283, GRMZM2G034469, GRMZM2G035128, GRMZM2G035168, GRMZM2G036427, GRMZM2G037131, GRMZM2G040263, GRMZM2G041235, GRMZM2G042516, GRMZM2G045638, GRMZM2G046321, GRMZM2G046418,
GRMZM2G046622, GRMZM2G047613, GRMZM2G047961, GRMZM2G049767, GRMZM2G050768, GRMZM2G051943, GRMZM2G052929, GRMZM2G055116, GRMZM2G056600, GRMZM2G056686, GRMZM2G056934, GRMZM2G057789, GRMZM2G057955, GRMZM2G058314, GRMZM2G060822, GRMZM2G061704, GRMZM2G063363, GRMZM2G064954, GRMZM2G066101, GRMZM2G068826, GRMZM2G071771, GRMZM2G072658, GRMZM2G073250, GRMZM2G074280, GRMZM2G076593,
GRMZM2G077643, GRMZM2G078469, GRMZM2G080041, GRMZM2G081387, GRMZM2G082670, GRMZM2G082677, GRMZM2G084054, GRMZM2G084794, GRMZM2G084806, GRMZM2G085381, GRMZM2G086750, GRMZM2G088653, GRMZM2G088669, GRMZM2G089400, GRMZM2G089549, GRMZM2G090061, GRMZM2G090300, GRMZM2G091653, GRMZM2G093035, GRMZM2G093408, GRMZM2G094241, GRMZM2G095441, GRMZM2G095861, GRMZM2G096348, GRMZM2G096352,
GRMZM2G096509, GRMZM2G097089, GRMZM2G098319, GRMZM2G100255, GRMZM2G101515, GRMZM2G102242, GRMZM2G104938, GRMZM2G111782, GRMZM2G112309, GRMZM2G113640, GRMZM2G113848, GRMZM2G114192, GRMZM2G115914, GRMZM2G116554, GRMZM2G117392, GRMZM2G118369, GRMZM2G118628, GRMZM2G119823, GRMZM2G120298, GRMZM2G121160, GRMZM2G121570, GRMZM2G121790, GRMZM2G124550, GRMZM2G125034, GRMZM2G125165,
GRMZM2G125243, GRMZM2G127029, GRMZM2G128876, GRMZM2G130784, GRMZM2G137593, GRMZM2G138053, GRMZM2G138349, GRMZM2G138809, GRMZM2G138943, GRMZM2G139894, GRMZM2G140545, GRMZM2G140908, GRMZM2G141350, GRMZM2G141551, GRMZM2G142825, GRMZM2G143335, GRMZM2G145799, GRMZM2G147123, GRMZM2G147596, GRMZM2G149091, GRMZM2G151425, GRMZM2G153141, GRMZM2G154678, GRMZM2G155314, GRMZM2G155836,
GRMZM2G155998, GRMZM2G159824, GRMZM2G159904, GRMZM2G160466, GRMZM2G162776, GRMZM2G163297, GRMZM2G165805, GRMZM2G166738, GRMZM2G168281, GRMZM2G169990, GRMZM2G173186, GRMZM2G173680, GRMZM2G173682, GRMZM2G175038, GRMZM2G175258, GRMZM2G176595, GRMZM2G178102, GRMZM2G178741, GRMZM2G179024, GRMZM2G179308, GRMZM2G179424, GRMZM2G180825, GRMZM2G181470, GRMZM2G300828, GRMZM2G301904,
GRMZM2G304010, GRMZM2G305080, GRMZM2G308597, GRMZM2G311011, GRMZM2G312091, GRMZM2G312997, GRMZM2G313009, GRMZM2G316030, GRMZM2G317487, GRMZM2G319402, GRMZM2G324248, GRMZM2G327295, GRMZM2G337242, GRMZM2G339018, GRMZM2G340447, GRMZM2G341159, GRMZM2G341479, GRMZM2G346861, GRMZM2G348912, GRMZM2G352428, GRMZM2G352855, GRMZM2G358924, GRMZM2G362303, GRMZM2G364129, GRMZM2G365815,
GRMZM2G371944, GRMZM2G373124, GRMZM2G378301, GRMZM2G379780, GRMZM2G382792, GRMZM2G383408, GRMZM2G389135, GRMZM2G389789, GRMZM2G398642, GRMZM2G400718, GRMZM2G401267, GRMZM2G402631, GRMZM2G403977, GRMZM2G413315, GRMZM2G416733, GRMZM2G416943, GRMZM2G417658, GRMZM2G418206, GRMZM2G418256, GRMZM2G419836, GRMZM2G422649, GRMZM2G426158, GRMZM2G428168, GRMZM2G428554, GRMZM2G429378,
GRMZM2G438998, GRMZM2G439884, GRMZM2G448523, GRMZM2G450166, GRMZM2G452121, GRMZM2G454474, GRMZM2G462717, GRMZM2G465182, GRMZM2G465728, GRMZM2G467348, GRMZM2G469162, GRMZM2G473697, GRMZM2G476970, GRMZM2G480480, GRMZM2G486618, GRMZM2G503606, GRMZM2G541832, GRMZM2G702502, GRMZM2G704005, GRMZM5G801627, GRMZM5G804776, GRMZM5G817651, GRMZM5G821988, GRMZM5G846115, GRMZM5G854499,
GRMZM5G858456, GRMZM5G863550, GRMZM5G865162, GRMZM5G868120, GRMZM5G878541, GRMZM5G882351, GRMZM5G893936, GRMZM6G041832, GRMZM6G818567

Regulon: GRMZM2G378665 targets
Family: E2F/DP
